EMBL GEMs Streptomyces griseofuscus NRRL B 5429: Nucleotides and nucleic acids
Organism: Streptomyces griseofuscus NRRL B 5429
5 reactions and 1 gene.
The model file names no subsystems; reactions are grouped by the subsystem or pathway that their identifiers have in BiGG, VMH, KEGG or MetaCyc, so a group may be only a fragment of its pathway.

reaction | equation | compartment | EC | gene rule | PMID
3NUCLE1: 3  nucleotidase  3  AMP | H2O + 3'-AMP -> Adenosine + Phosphate | cytosol | 3.1.3.6 | HEP81_RS18220 | -
3NUCLE2: 3  nucleotidase  3  UMP | H2O + 3'-UMP -> Phosphate + Uridine | cytosol | 3.1.3.6 | HEP81_RS18220 | -
3NUCLE3: 3  nucleotidase  3  cMP | H2O + 3'-cmp -> Cytidine + Phosphate | cytosol | 3.1.3.6 | HEP81_RS18220 | -
3NUCLE4: 3  nucleotidase  guanosine 3  phosphate | H2O + 3'-GMP -> Guanosine + Phosphate | cytosol | 3.1.3.6 | HEP81_RS18220 | -
ADADir: Deoxycytidine kinase | ATP + Deoxycytidine -> ADP + DCMP + H+ | cytosol | 2.7.1.145, 2.7.1.213, 2.7.1.74 | - | -